ecModel_batch_curated (Yeast-Species-GEMs, ec_Tetrapisispora_blattae_GEM): Reactions with no subsystem (part 1 of 20)
Organism: Henningerozyma blattae
3507 reactions and 612 genes.

- 4-amino-4-deoxychorismate => 4-aminobenzoate + H+ + pyruvate in the cytoplasm. 4-aminobenzoate synthase (EC 4.1.3.38), encoded by I2H265_TETBL.
- 4-aminobenzoate [cytoplasm] => 4-aminobenzoate [extracellular]. 4-aminobenzoate transport, no gene assigned.
- 4-aminobenzoate [extracellular] => 4-aminobenzoate [cytoplasm]. 4-aminobenzoate transport (reversible), no gene assigned.
- 4-aminobenzoate [cytoplasm] => 4-aminobenzoate [mitochondrion]. 4-aminobenzoate transport, no gene assigned.
- 4-aminobenzoate [mitochondrion] => 4-aminobenzoate [cytoplasm]. 4-aminobenzoate transport (reversible), no gene assigned.
- H+ + 2 pyruvate => CO2 + (2S)-2-acetolactate in the cytoplasm. pyruvate:pyruvate acetaldehydetransferase (decarboxylating); (S)-2-acetolactate pyruvate-lyase (carboxylating) (EC 2.2.1.6), no gene assigned. NOTES: metabolites observed in metabolomics data (PR #156)
- H+ + NADPH + (2S)-2-acetolactate => NADP(+) + (R)-2,3-dihydroxy-3-methylbutanoate in the cytoplasm. (R)-2,3-dihydroxy-3-methylbutanoate:NADP+ oxidoreductase (isomerizing) (reversible) (EC 1.1.1.383, 1.1.1.86), no gene assigned. NOTES: metabolites observed in metabolomics data (PR #156)
- NADP(+) [cytoplasm] => NADP(+) [endoplasmic reticulum]. NADP(+) transport, no gene assigned.
- NADP(+) [endoplasmic reticulum] => NADP(+) [cytoplasm]. NADP(+) transport (reversible), no gene assigned.
- NADP(+) [cytoplasm] => NADP(+) [endoplasmic reticulum membrane]. NADP(+) transport, cytoplasm-ER membrane, no gene assigned.
- NADP(+) [endoplasmic reticulum membrane] => NADP(+) [cytoplasm]. NADP(+) transport, cytoplasm-ER membrane (reversible), no gene assigned.
- NADP(+) [cytoplasm] => NADP(+) [lipid particle]. NADP(+) transport, cytoplasm-lipid particle, no gene assigned.
- NADP(+) [lipid particle] => NADP(+) [cytoplasm]. NADP(+) transport, cytoplasm-lipid particle (reversible), no gene assigned.
- 4-aminobutanal + H2O + NADP(+) => gamma-aminobutyrate + 2 H+ + NADPH in the cytoplasm. 4-Aminobutyraldehyde:NAD+ oxidoreductase (EC 1.2.1.3), encoded by I2H8M2_TETBL. NOTES: added after new annotation (PR #142)
- gamma-aminobutyrate [cytoplasm] => gamma-aminobutyrate [mitochondrion]. 4-aminobutyrate transport, no gene assigned.
- gamma-aminobutyrate [mitochondrion] => gamma-aminobutyrate [cytoplasm]. 4-aminobutyrate transport (reversible), no gene assigned.
- NADP(+) + pyridoxine => H+ + NADPH + pyridoxal in the cytoplasm. Pyridoxine:NADP+ 4-oxidoreductase (EC 1.1.1.65), encoded by I2H005_TETBL or I2H1T6_TETBL. NOTES: added after new annotation (PR #142)
- ATP + pyridoxal => ADP + H+ + pyridoxal 5'-phosphate in the cytoplasm. pyridoxal kinase, encoded by I2H943_TETBL.
- H+ + NADPH + pyridoxal => NADP(+) + pyridoxine in the cytoplasm. Pyridoxine:NADP+ 4-oxidoreductase (reversible) (EC 1.1.1.65), encoded by I2H005_TETBL or I2H1T6_TETBL. NOTES: added after new annotation (PR #142)
- NADP(+) + (R)-2,3-dihydroxy-3-methylbutanoate => H+ + NADPH + 3-hydroxy-3-methyl-2-oxobutanoate in the cytoplasm. (R)-2,3-Dihydroxy-3-methylbutanoate:NADP+ oxidoreductase (isomerizing) (EC 1.1.1.86), no gene assigned. NOTES: metabolites observed in metabolomics data (PR #156)
- H+ + NADPH + 3-hydroxy-3-methyl-2-oxobutanoate => NADP(+) + (R)-2,3-dihydroxy-3-methylbutanoate in the cytoplasm. (R)-2,3-Dihydroxy-3-methylbutanoate:NADP+ oxidoreductase (isomerizing) (reversible) (EC 1.1.1.86), no gene assigned. NOTES: metabolites observed in metabolomics data (PR #156)
- NADP(+) + (R)-2,3-dihydroxy-3-methylbutanoate => H+ + NADPH + (2S)-2-acetolactate in the cytoplasm. (R)-2,3-dihydroxy-3-methylbutanoate:NADP+ oxidoreductase (isomerizing) (EC 1.1.1.383, 1.1.1.86), no gene assigned. NOTES: metabolites observed in metabolomics data (PR #156)
- H+ [cytoplasm] + 2 iron(2+) [cytoplasm] + NADP(+) [cytoplasm] => NADPH [cytoplasm] + 2 iron(3+) [extracellular]. Fe(II):NADP+ oxidoreductase (reversible) (EC 1.16.1.7), encoded by I2GZL6_TETBL. NOTES: added after new annotation (PR #142)
- NADPH [cytoplasm] + 2 iron(3+) [extracellular] => H+ [cytoplasm] + 2 iron(2+) [cytoplasm] + NADP(+) [cytoplasm]. Fe(II):NADP+ oxidoreductase (EC 1.16.1.7), encoded by I2GZL6_TETBL. NOTES: added after new annotation (PR #142)
- iron(2+) [cytoplasm] => iron(2+) [mitochondrion]. iron (II) transport, encoded by I2H3V7_TETBL or I2GZQ0_TETBL.
- 4 H+ + 4 iron(2+) + oxygen => 2 H2O + 4 iron(3+) in the mitochondrion. Fe(II):oxygen oxidoreductase; Fe2+:oxygen oxidoreductase (EC 1.16.3.1), encoded by I2GZI0_TETBL. NOTES: added after new annotation (PR #142)
- 2 H2O + 4 iron(3+) => 4 H+ + 4 iron(2+) + oxygen in the mitochondrion. Fe(II):oxygen oxidoreductase; Fe2+:oxygen oxidoreductase (reversible) (EC 1.16.3.1), encoded by I2GZI0_TETBL. NOTES: added after new annotation (PR #142)
- 3.04e-05 iron(2+) + 0.00363 potassium + 0.00397 sodium + 0.02 sulphate + 0.00129 chloride + 0.00273 Mn(2+) + 0.000748 Zn(2+) + 0.000217 Ca(2+) + 0.00124254 Mg(2+) + 0.000659 Cu2(+) => ion in the cytoplasm. ion pseudoreaction, no gene assigned. NOTES:added for BiomassUpdate (PR #174)
- 55.3 ATP + 55.3 H2O + lipid + protein + carbohydrate + RNA + DNA + cofactor + ion => 55.3 ADP + biomass + 55.3 H+ + 55.3 phosphate in the cytoplasm. biomass pseudoreaction, no gene assigned.
- H+ [cytoplasm] + 2 iron(2+) [cytoplasm] + NADP(+) [cytoplasm] => NADPH [cytoplasm] + 2 iron(3+) [vacuole]. Fe(II):NADP+ oxidoreductase (reversible) (EC 1.16.1.7), encoded by I2H474_TETBL. NOTES: added after new annotation (PR #142)
- NADPH [cytoplasm] + 2 iron(3+) [vacuole] => H+ [cytoplasm] + 2 iron(2+) [cytoplasm] + NADP(+) [cytoplasm]. Fe(II):NADP+ oxidoreductase (EC 1.16.1.7), encoded by I2H474_TETBL. NOTES: added after new annotation (PR #142)
- NADP(+) + xylitol => H+ + NADPH + L-xylulose in the cytoplasm. Xylitol:NADP+ 4-oxidoreductase (L-xylulose-forming) (reversible) (EC 1.1.1.10), no gene assigned. NOTES: added after the Biolog update (PR #149); rhea:17025;D-arabinose_C Source
- H+ + NADPH + L-xylulose => NADP(+) + xylitol in the cytoplasm. Xylitol:NADP+ 4-oxidoreductase (L-xylulose-forming) (EC 1.1.1.10), no gene assigned. NOTES: added after the Biolog update (PR #149); rhea:17025;D-arabinose_C Source
- xylitol [cytoplasm] => xylitol [extracellular]. xylitol transport (reversible), encoded by I2H3X0_TETBL or Tetrapisispora_blattae@Seq_1400 or I2GVJ8_TETBL or I2GVL6_TETBL or I2GVI7_TETBL or I2GXS5_TETBL or I2H9F9_TETBL or I2H4E8_TETBL or I2GVJ0_TETBL or I2H9F9_TETBL or I2GVI9_TETBL or I2GUX2_TETBL or I2H495_TETBL or I2H3W9_TETBL or I2H3X0_TETBL or I2GVJ1_TETBL or I2H9F9_TETBL or I2H5Q0_TETBL or I2GVJ5_TETBL.
- xylitol [extracellular] => xylitol [cytoplasm]. xylitol transport, encoded by I2H3X0_TETBL or Tetrapisispora_blattae@Seq_1400 or I2GVJ8_TETBL or I2GVL6_TETBL or I2GVI7_TETBL or I2GXS5_TETBL or I2H9F9_TETBL or I2H4E8_TETBL or I2GVJ0_TETBL or I2H9F9_TETBL or I2GVI9_TETBL or I2GUX2_TETBL or I2H495_TETBL or I2H3W9_TETBL or I2H3X0_TETBL or I2GVJ1_TETBL or I2H9F9_TETBL or I2H5Q0_TETBL or I2GVJ5_TETBL.
- H+ [cytoplasm] + pyridoxine [cytoplasm] => H+ [extracellular] + pyridoxine [extracellular]. pyridoxine symport (reversible), encoded by I2H2X2_TETBL.
- H+ [extracellular] + pyridoxine [extracellular] => H+ [cytoplasm] + pyridoxine [cytoplasm]. pyridoxine symport, encoded by I2H2X2_TETBL.
- (R)-lactate [mitochondrion] + pyruvate [cytoplasm] => (R)-lactate [cytoplasm] + pyruvate [mitochondrion]. D-lactate/pyruvate antiport (reversible), no gene assigned.
- (R)-lactate [cytoplasm] + H+ [cytoplasm] => (R)-lactate [mitochondrion] + H+ [mitochondrion]. D-lactate transport, no gene assigned.
- (R)-lactate [cytoplasm] + pyruvate [mitochondrion] => (R)-lactate [mitochondrion] + pyruvate [cytoplasm]. D-lactate/pyruvate antiport, no gene assigned.
- 2 pyruvate => 4-hydroxy-4-methyl-2-oxoglutarate in the cytoplasm. 4-hydroxy-4-methyl-2-oxoglutarate pyruvate-lyase (pyruvate-forming) (reversible) (EC 4.1.3.17, 4.1.1.3), encoded by I2GUW1_TETBL. NOTES: added after new annotation (PR #142)
- 4-hydroxy-4-methyl-2-oxoglutarate => 2 pyruvate in the cytoplasm. 4-hydroxy-4-methyl-2-oxoglutarate pyruvate-lyase (pyruvate-forming) (EC 4.1.3.17, 4.1.1.3), encoded by I2GUW1_TETBL. NOTES: added after new annotation (PR #142)
- L-glutamate + pyruvate => 2-oxoglutarate + L-alanine in the cytoplasm. L-Alanine:2-oxoglutarate aminotransferase (reversible) (EC 2.6.1.2), encoded by I2H643_TETBL or I2H546_TETBL or I2H6V5_TETBL. NOTES: added after new annotation (PR #142)
- 2-oxoadipic acid [mitochondrion] + 2-oxoglutarate [cytoplasm] => 2-oxoadipic acid [cytoplasm] + 2-oxoglutarate [mitochondrion]. 2-oxoadipate and 2-oxoglutarate transport, encoded by I2GYN8_TETBL.
- 2-oxoadipic acid [cytoplasm] + 2-oxoglutarate [mitochondrion] => 2-oxoadipic acid [mitochondrion] + 2-oxoglutarate [cytoplasm]. 2-oxoadipate and 2-oxoglutarate transport (reversible), encoded by I2GYN8_TETBL.
- 2-oxoglutarate [cytoplasm] + citrate [mitochondrion] => 2-oxoglutarate [mitochondrion] + citrate [cytoplasm]. AKG transporter, mitochonrial, encoded by I2H2H9_TETBL.
- (S)-malate [cytoplasm] + 2-oxoglutarate [mitochondrion] => (S)-malate [mitochondrion] + 2-oxoglutarate [cytoplasm]. oxoglutarate/malate exchange, encoded by I2GYN8_TETBL.
- (S)-malate [mitochondrion] + citrate [cytoplasm] => (S)-malate [cytoplasm] + citrate [mitochondrion]. citrate transport, encoded by I2H8M1_TETBL.
- (S)-malate [cytoplasm] + phosphate [mitochondrion] => (S)-malate [mitochondrion] + phosphate [cytoplasm]. malate transport, encoded by I2GW71_TETBL.
- (S)-malate [cytoplasm] + citrate [peroxisome] => (S)-malate [peroxisome] + citrate [cytoplasm]. citrate/malate antiport, no gene assigned.
- (S)-malate [peroxisome] + oxaloacetate [cytoplasm] => (S)-malate [cytoplasm] + oxaloacetate [peroxisome]. malate/oxaloacetate shuttle, no gene assigned.
- (S)-malate [cytoplasm] + citrate [mitochondrion] => (S)-malate [mitochondrion] + citrate [cytoplasm]. citrate transport (reversible), encoded by I2H8M1_TETBL.
- citrate [cytoplasm] + phosphoenolpyruvate [mitochondrion] => citrate [mitochondrion] + phosphoenolpyruvate [cytoplasm]. citrate transport, encoded by I2H8M1_TETBL.
- citrate [mitochondrion] + phosphoenolpyruvate [cytoplasm] => citrate [cytoplasm] + phosphoenolpyruvate [mitochondrion]. citrate transport (reversible), encoded by I2H8M1_TETBL.
- citrate [cytoplasm] + isocitrate [mitochondrion] => citrate [mitochondrion] + isocitrate [cytoplasm]. citrate transport, encoded by I2H8M1_TETBL.
- citrate [mitochondrion] + isocitrate [cytoplasm] => citrate [cytoplasm] + isocitrate [mitochondrion]. citrate transport (reversible), encoded by I2H8M1_TETBL.
- citrate [cytoplasm] + isocitrate [peroxisome] => citrate [peroxisome] + isocitrate [cytoplasm]. citrate/isocitrate antiport, no gene assigned.
- citrate [peroxisome] + isocitrate [cytoplasm] => citrate [cytoplasm] + isocitrate [peroxisome]. citrate/isocitrate antiport (reversible), no gene assigned.
- 2-oxoglutarate [mitochondrion] + citrate [cytoplasm] => 2-oxoglutarate [cytoplasm] + citrate [mitochondrion]. AKG transporter, mitochonrial (reversible), encoded by I2H2H9_TETBL.
- 2-oxoglutarate [cytoplasm] => 2-oxoglutarate [nucleus]. 2-oxoglutarate transport, no gene assigned.
- 2-oxoglutarate [nucleus] => 2-oxoglutarate [cytoplasm]. 2-oxoglutarate transport (reversible), no gene assigned.
- 2-oxoglutarate [cytoplasm] => 2-oxoglutarate [peroxisome]. AKG transporter, peroxisome, no gene assigned.
- 2-oxoglutarate [peroxisome] => 2-oxoglutarate [cytoplasm]. AKG transporter, peroxisome (reversible), no gene assigned.
- (S)-malate [extracellular] + 2-oxoglutarate [cytoplasm] => (S)-malate [cytoplasm] + 2-oxoglutarate [extracellular]. alpha-ketoglutarate/malate transporter, no gene assigned.
- (S)-malate [cytoplasm] + 2-oxoglutarate [extracellular] => (S)-malate [extracellular] + 2-oxoglutarate [cytoplasm]. alpha-ketoglutarate/malate transporter (reversible), no gene assigned.
- (S)-malate [extracellular] => (S)-malate [cytoplasm]. L-malate transport, no gene assigned.
- (S)-malate [cytoplasm] => (S)-malate [extracellular]. L-malate transport (reversible), no gene assigned.
- (S)-malate [cytoplasm] + oxaloacetate [peroxisome] => (S)-malate [peroxisome] + oxaloacetate [cytoplasm]. malate/oxaloacetate shuttle (reversible), no gene assigned.
- (S)-malate [peroxisome] + citrate [cytoplasm] => (S)-malate [cytoplasm] + citrate [peroxisome]. citrate/malate antiport (reversible), no gene assigned.
- H+ [cytoplasm] + oxaloacetate [cytoplasm] => H+ [mitochondrion] + oxaloacetate [mitochondrion]. oxaloacetate transport, encoded by I2H010_TETBL.
- oxaloacetate [cytoplasm] => oxaloacetate [extracellular]. oxaloacetate transport, no gene assigned.
- oxaloacetate [extracellular] => oxaloacetate [cytoplasm]. oxaloacetate transport (reversible), no gene assigned.
- H+ + oxaloacetate => CO2 + pyruvate in the cytoplasm. oxaloacetate carboxy-lyase (pyruvate-forming) (EC 4.1.3.17, 4.1.1.3), encoded by I2GUW1_TETBL. NOTES: added after new annotation (PR #142)
- glyoxylate + oxaloacetate => 3-oxalomalate(3-) in the cytoplasm. 3-oxalomalate glyoxylate-lyase (oxaloacetate-forming) (reversible) (EC 4.1.3.13), no gene assigned. NOTES: added after the Biolog update (PR #149); rhea:22032;3-oxalomalate(3-)_C Source
- 3-oxalomalate(3-) => glyoxylate + oxaloacetate in the cytoplasm. 3-oxalomalate glyoxylate-lyase (oxaloacetate-forming) (EC 4.1.3.13), no gene assigned. NOTES: added after the Biolog update (PR #149); rhea:22032;3-oxalomalate(3-)_C Source
- glyoxylate [cytoplasm] => glyoxylate [extracellular]. glyoxylate transport, encoded by I2H4Y2_TETBL or I2H741_TETBL or I2H4Y1_TETBL or I2H7L2_TETBL.
- glyoxylate [extracellular] => glyoxylate [cytoplasm]. glyoxylate transport (reversible), encoded by I2H4Y2_TETBL or I2H741_TETBL or I2H4Y1_TETBL or I2H7L2_TETBL.
- glyoxylate [cytoplasm] => glyoxylate [peroxisome]. glyoxylate transport, no gene assigned.
- glyoxylate [peroxisome] => glyoxylate [cytoplasm]. glyoxylate transport (reversible), no gene assigned.
- glyoxylate + H2O + propionyl-CoA => CoA + H+ + (2R,3S)-3-methylmalate in the cytoplasm. malate/beta-methylmalate synthase (EC 2.3.3.-), no gene assigned. NOTES: metabolites observed in metabolomics data (PR #156)
- NAD + (2R,3S)-3-methylmalate => 2-oxobutanoate + CO2 + NADH in the cytoplasm. (2R,3S)-3-methylmalate:NAD+ oxidoreductase (EC 1.1.1.-, 1.1.1.85), no gene assigned. NOTES: metabolites observed in metabolomics data (PR #156)
- 2-oxobutanoate [cytoplasm] => 2-oxobutanoate [mitochondrion]. 2-oxobutanoate transporter, no gene assigned.
- 2-oxobutanoate [mitochondrion] => 2-oxobutanoate [cytoplasm]. 2-oxobutanoate transporter (reversible), no gene assigned.
- 2-oxobutanoate + L-glutamate => 2-oxoglutarate + 2-aminobutanoate in the cytoplasm. 2-aminobutanoate:2-oxoglutarate aminotransferase (EC 2.6.1.42), no gene assigned. NOTES: added after the Biolog update (PR #149); bigg:RE2034C;2-aminobutanoate_N Source
- 2-oxoglutarate + L-alanine => L-glutamate + pyruvate in the cytoplasm. L-Alanine:2-oxoglutarate aminotransferase (EC 2.6.1.2), encoded by I2H643_TETBL or I2H546_TETBL or I2H6V5_TETBL. NOTES: added after new annotation (PR #142)
- L-aspartate [mitochondrion] + L-glutamate [cytoplasm] => L-aspartate [cytoplasm] + L-glutamate [mitochondrion]. aspartate-glutamate transporter, encoded by I2H762_TETBL.
- L-aspartate [cytoplasm] + L-glutamate [peroxisome] => L-aspartate [peroxisome] + L-glutamate [cytoplasm]. aspartate-glutamate transporter, no gene assigned.
- L-aspartate [peroxisome] + L-glutamate [cytoplasm] => L-aspartate [cytoplasm] + L-glutamate [peroxisome]. aspartate-glutamate transporter (reversible), no gene assigned.
- H+ [cytoplasm] + L-aspartate [cytoplasm] => H+ [extracellular] + L-aspartate [extracellular]. L-aspartate transport (reversible), encoded by I2H907_TETBL or I2GWJ5_TETBL or I2H0N4_TETBL or I2GZP0_TETBL or I2GW10_TETBL or I2H797_TETBL.
- H+ [extracellular] + L-aspartate [extracellular] => H+ [cytoplasm] + L-aspartate [cytoplasm]. L-aspartate transport, encoded by I2H907_TETBL or I2GWJ5_TETBL or I2H0N4_TETBL or I2GZP0_TETBL or I2GW10_TETBL or I2H797_TETBL.
- L-glutamate [cytoplasm] => L-glutamate [mitochondrion]. L-glutamate transport, encoded by I2H762_TETBL.
- L-glutamate [cytoplasm] => L-glutamate [nucleus]. L-glutamate transport, no gene assigned.
- L-glutamate [nucleus] => L-glutamate [cytoplasm]. L-glutamate transport (reversible), no gene assigned.
- L-glutamate + 3-(imidazol-4-yl)-2-oxopropyl dihydrogen phosphate => 2-oxoglutarate + L-histidinol phosphate in the cytoplasm. histidinol-phosphate transaminase (EC 2.6.1.9), no gene assigned. NOTES: added after Gapfilling;
- 2-oxoglutarate + beta-alanine => L-glutamate + 3-oxopropanoate in the cytoplasm. beta-alanine:2-oxoglutarate aminotransferase (EC 2.6.1.19, 2.6.1.55), no gene assigned. NOTES: metabolites observed in metabolomics data (PR #156)
- H+ [cytoplasm] + L-glutamate [cytoplasm] => H+ [extracellular] + L-glutamate [extracellular]. L-glutamate transport (reversible), encoded by I2H907_TETBL or I2GWJ5_TETBL or I2H0N4_TETBL or I2GZP0_TETBL or I2GW10_TETBL or I2H797_TETBL.
- H+ [extracellular] + L-glutamate [extracellular] => H+ [cytoplasm] + L-glutamate [cytoplasm]. L-glutamate transport, encoded by I2H907_TETBL or I2GWJ5_TETBL or I2H0N4_TETBL or I2GZP0_TETBL or I2GW10_TETBL or I2H797_TETBL.
- L-glutamate + 3-oxopropanoate => 2-oxoglutarate + beta-alanine in the cytoplasm. beta-alanine:2-oxoglutarate aminotransferase (reversible) (EC 2.6.1.19, 2.6.1.55), no gene assigned. NOTES: metabolites observed in metabolomics data (PR #156)
- 2-oxoglutarate [cytoplasm] => 2-oxoglutarate [extracellular]. 2-oxoglutarate transport (reversible), no gene assigned.
- 2-oxoglutarate [extracellular] => 2-oxoglutarate [cytoplasm]. 2-oxoglutarate transport, no gene assigned.
- 2-oxoglutarate + ammonium => H2O + 2-Oxoglutaramate in the cytoplasm. Monoamide of a dicarboxylic acid amidohydrolase (reversible) (EC 3.5.1.3), encoded by I2GWY1_TETBL or I2GUR2_TETBL or I2H5R2_TETBL. NOTES: added after new annotation (PR #142)
- H2O + 2-Oxoglutaramate => 2-oxoglutarate + ammonium in the cytoplasm. Monoamide of a dicarboxylic acid amidohydrolase (EC 3.5.1.3), encoded by I2GWY1_TETBL or I2GUR2_TETBL or I2H5R2_TETBL. NOTES: added after new annotation (PR #142)
- 2-oxoglutarate + 2-aminobutanoate => 2-oxobutanoate + L-glutamate in the cytoplasm. 2-aminobutanoate:2-oxoglutarate aminotransferase (reversible) (EC 2.6.1.42), no gene assigned. NOTES: added after the Biolog update (PR #149); bigg:RE2034C;2-aminobutanoate_N Source
- 2-oxobutanoate + ammonium + H+ + succinate => H2O + O-succinyl-L-homoserine in the cytoplasm. O-Succinyl-L-homoserine succinate-lyase (deaminating; 2-oxobutanoate-forming) (reversible) (EC 2.5.1.48), encoded by I2H579_TETBL. NOTES: added after new annotation (PR #142)
- H2O + O-succinyl-L-homoserine => 2-oxobutanoate + ammonium + H+ + succinate in the cytoplasm. O-Succinyl-L-homoserine succinate-lyase (deaminating; 2-oxobutanoate-forming) (EC 2.5.1.48), encoded by I2H579_TETBL. NOTES: added after new annotation (PR #142)
- phosphate [mitochondrion] + succinate [cytoplasm] => phosphate [cytoplasm] + succinate [mitochondrion]. succinate transport, encoded by I2GW71_TETBL.
- FAD + succinate => pmet_r_0454_REV in the mitochondrion. fumarate reductase (reversible) (arm), encoded by I2GY52_TETBL or I2H3C8_TETBL.
- 4.2215e-07 prot_I2GY52 [cytoplasm] + pmet_r_0454_REV [mitochondrion] => FADH2 [mitochondrion] + fumarate [mitochondrion]. fumarate reductase (reversible) (No1), encoded by I2GY52_TETBL.
- fumarate [mitochondrion] + succinate [cytoplasm] => fumarate [cytoplasm] + succinate [mitochondrion]. succinate-fumarate transport, encoded by I2H8N0_TETBL.
- fumarate [cytoplasm] => fumarate [extracellular]. formate transport (reversible), no gene assigned.
- fumarate [extracellular] => fumarate [cytoplasm]. formate transport, no gene assigned.
- FADH2 + fumarate => pmet_r_0455 in the cytoplasm. soluble fumarate reductase (arm), encoded by I2GY52_TETBL or I2H3C8_TETBL.
- 4.2215e-07 prot_I2GY52 + pmet_r_0455 => FAD + succinate in the cytoplasm. soluble fumarate reductase (No1), encoded by I2GY52_TETBL.
- succinate [cytoplasm] => succinate [extracellular]. succinate transport (reversible), no gene assigned.
- succinate [extracellular] => succinate [cytoplasm]. succinate transport, no gene assigned.
- L-homocysteine + succinate => hydrogen sulfide + O-succinyl-L-homoserine in the cytoplasm. O4-succinyl-L-homoserine:hydrogen sulfide S-(3-amino-3-carboxypropyl)transferase; O-succinyl-L-homoserine succinate-lyase (adding hydrogen sulfide) (reversible) (EC 2.5.1.-, 2.5.1.48), encoded by I2H579_TETBL. NOTES: added after the Biolog update (PR #149); rhea:27826;L-methionine_N Source
- hydrogen sulfide + 2 oxygen => H+ + sulphate in the cytoplasm. Hydrogen sulfide oxidation, no gene assigned. NOTES: added after the Biolog update (PR #149); general sulfur metabolism_S Source
- sulphate [cytoplasm] => sulphate [endoplasmic reticulum]. Putative sulfate transporter YPR003C, encoded by I2H1S1_TETBL. NOTES: added after new annotation (PR #142)
- sulphate [endoplasmic reticulum] => sulphate [cytoplasm]. Putative sulfate transporter YPR003C (reversible), encoded by I2H1S1_TETBL. NOTES: added after new annotation (PR #142)
- hydrogen sulfide + O-succinyl-L-homoserine => L-homocysteine + succinate in the cytoplasm. O4-succinyl-L-homoserine:hydrogen sulfide S-(3-amino-3-carboxypropyl)transferase; O-succinyl-L-homoserine succinate-lyase (adding hydrogen sulfide) (EC 2.5.1.-, 2.5.1.48), encoded by I2H579_TETBL. NOTES: added after the Biolog update (PR #149); rhea:27826;L-methionine_N Source
- FAD + succinate => pmet_r_0455_REV in the cytoplasm. soluble fumarate reductase (reversible) (arm), encoded by I2GY52_TETBL or I2H3C8_TETBL.
- 4.2215e-07 prot_I2GY52 + pmet_r_0455_REV => FADH2 + fumarate in the cytoplasm. soluble fumarate reductase (reversible) (No1), encoded by I2GY52_TETBL.
- FMNH2 + fumarate => pmet_r_1000 in the cytoplasm. fumarate reductase (FMN) (arm), encoded by I2GY52_TETBL or I2H3C8_TETBL.
- 4.2215e-07 prot_I2GY52 + pmet_r_1000 => FMN + succinate in the cytoplasm. fumarate reductase (FMN) (No1), encoded by I2GY52_TETBL.
- FMN + succinate => pmet_r_1000_REV in the cytoplasm. fumarate reductase (FMN) (reversible) (arm), encoded by I2GY52_TETBL or I2H3C8_TETBL.
- 4.2215e-07 prot_I2GY52 + pmet_r_1000_REV => FMNH2 + fumarate in the cytoplasm. fumarate reductase (FMN) (reversible) (No1), encoded by I2GY52_TETBL.
- FMNH2 + oxygen + 2-hydroxyethane-1-sulfonate => FMN + glycolaldehyde + H+ + H2O + sulphite in the cytoplasm. FMNH2-dependent alkanesulfonate monooxygenase (EC 1.14.14.5), no gene assigned. NOTES: added after the Biolog update (PR #149); rhea:29715;2-hydroxyethane-1-sulfonate_S Source
- glycolaldehyde [cytoplasm] => glycolaldehyde [mitochondrion]. glycoaldehyde transport, no gene assigned.
- glycolaldehyde [mitochondrion] => glycolaldehyde [cytoplasm]. glycoaldehyde transport (reversible), no gene assigned.
- glycolaldehyde [cytoplasm] => glycolaldehyde [extracellular]. glycoaldehyde transport (reversible), no gene assigned.
- glycolaldehyde [extracellular] => glycolaldehyde [cytoplasm]. glycoaldehyde transport, no gene assigned.
- sulphite [cytoplasm] => sulphite [extracellular]. sulfite transport, encoded by I2H8F8_TETBL.
- sulphite [cytoplasm] => sulphite [mitochondrion]. sulphite transport, no gene assigned. NOTES: added after Gapfilling (PR #185); MNXR104460
- H+ + sulphite + thiocyanate => hydrogen cyanide + thiosulfate in the mitochondrion. thiosulfate:cyanide sulfurtranserase (reversible) (EC 2.8.1.1, 2.8.1.-), encoded by I2H2N9_TETBL or I2H2K9_TETBL. NOTES: added after new annotation (PR #142)
- hydrogen cyanide + thiosulfate => H+ + sulphite + thiocyanate in the mitochondrion. thiosulfate:cyanide sulfurtranserase (EC 2.8.1.1, 2.8.1.-), encoded by I2H2N9_TETBL or I2H2K9_TETBL. NOTES: added after new annotation (PR #142)
- sulphite [mitochondrion] => sulphite [cytoplasm]. sulphite transport (reversible), no gene assigned. NOTES: added after Gapfilling (PR #185); MNXR104460
- thiosulfate [mitochondrion] => thiosulfate [cytoplasm]. thiosulfate transport (reversible), no gene assigned. NOTES: added after Gapfilling (PR #185); MNXR104966
- thiosulfate [cytoplasm] => thiosulfate [mitochondrion]. thiosulfate transport, no gene assigned. NOTES: added after Gapfilling (PR #185); MNXR104966
- 2 ferrocytochrome c [mitochondrion] + 2 thiosulfate [cytoplasm] => 2 ferricytochrome c [mitochondrion] + tetrathionate [cytoplasm]. thiosulfate:ferricytochrome-c oxidoreductase (reversible) (EC 1.8.2.2), no gene assigned. NOTES: added after the Biolog update (PR #149); R00029;tetrathionate_S Source
- 2 ferricytochrome c [mitochondrion] + tetrathionate [cytoplasm] => 2 ferrocytochrome c [mitochondrion] + 2 thiosulfate [cytoplasm]. thiosulfate:ferricytochrome-c oxidoreductase (EC 1.8.2.2), no gene assigned. NOTES: added after the Biolog update (PR #149); R00029;tetrathionate_S Source
- thiosulfate [cytoplasm] => thiosulfate [extracellular]. thiosulfate transport (reversible), no gene assigned. NOTES: added after the Biolog update (PR #149); rhea:32807;thiosulfate_S Source
- thiosulfate [extracellular] => thiosulfate [cytoplasm]. thiosulfate transport, no gene assigned. NOTES: added after the Biolog update (PR #149); rhea:32807;thiosulfate_S Source
- tetrathionate [cytoplasm] => tetrathionate [extracellular]. etrathionate transport via diffusion (reversible), no gene assigned. NOTES: added after the Biolog update (PR #149); bigg:TETtex;tetrathionate_S Source
- tetrathionate [extracellular] => tetrathionate [cytoplasm]. etrathionate transport via diffusion, no gene assigned. NOTES: added after the Biolog update (PR #149); bigg:TETtex;tetrathionate_S Source
- 4.2215e-07 prot_I2H3C8 + pmet_r_1000_REV => FMNH2 + fumarate in the cytoplasm. fumarate reductase (FMN) (reversible) (No2), encoded by I2H3C8_TETBL.
- 4.2215e-07 prot_I2H3C8 + pmet_r_1000 => FMN + succinate in the cytoplasm. fumarate reductase (FMN) (No2), encoded by I2H3C8_TETBL.
- 4.2215e-07 prot_I2H3C8 + pmet_r_0455_REV => FADH2 + fumarate in the cytoplasm. soluble fumarate reductase (reversible) (No2), encoded by I2H3C8_TETBL.
- hydrogen sulfide [cytoplasm] => hydrogen sulfide [mitochondrion]. hydrogen sulfide transport, no gene assigned. NOTES: added after Gapfilling (PR #185); MNXR100494
- O-acetyl-L-serine + hydrogen sulfide => acetate + L-cysteine in the mitochondrion. O3-acetyl-L-serine:hydrogen-sulfide 2-amino-2-carboxyethyltransferase; O3-acetyl-L-serine acetate-lyase (adding hydrogen sulfide) (EC 2.5.1.47), encoded by I2H481_TETBL. NOTES: added after new annotation (PR #142)
- acetate + L-cysteine => O-acetyl-L-serine + hydrogen sulfide in the mitochondrion. O3-acetyl-L-serine:hydrogen-sulfide 2-amino-2-carboxyethyltransferase; O3-acetyl-L-serine acetate-lyase (adding hydrogen sulfide) (reversible) (EC 2.5.1.47), encoded by I2H481_TETBL. NOTES: added after new annotation (PR #142)
- O-acetyl-L-serine [mitochondrion] => O-acetyl-L-serine [cytoplasm]. O-acetyl-L-serine transport (reversible), no gene assigned. NOTES: added after Gapfilling (PR #185); MNXR95416
- O-acetyl-L-serine [cytoplasm] => O-acetyl-L-serine [mitochondrion]. O-acetyl-L-serine transport, no gene assigned. NOTES: added after Gapfilling (PR #185); MNXR95416
- hydrogen sulfide [mitochondrion] => hydrogen sulfide [cytoplasm]. hydrogen sulfide transport (reversible), no gene assigned. NOTES: added after Gapfilling (PR #185); MNXR100494
- (sulfur carrier)-H + L-cysteine => L-alanine + (sulfur carrier)-SH in the mitochondrion. L-cysteine:sulfur-acceptor sulfurtransferase (EC 2.8.1.7), encoded by I2H0N8_TETBL. NOTES: added after new annotation (PR #142)
- L-alanine [mitochondrion] => L-alanine [cytoplasm]. L-alanine transport, no gene assigned.
- L-alanine + pimeloyl-CoA => 8-amino-7-oxononanoate + CO2 + CoA + 4 H+ in the cytoplasm. 8-amino-7-oxononanoate synthase, no gene assigned.
- H+ [cytoplasm] + L-alanine [cytoplasm] => H+ [vacuole] + L-alanine [vacuole]. L-alanine transport in via proton symport, no gene assigned. NOTES: added after the Biolog update (PR #149); rhea:29443;L-alanine_N Source
- L-alanine + L-glycine => H2O + Ala-Gly in the vacuole. Vacuolar aminopeptidase 1 (EC 3.4.11.22) (Aminopeptidase yscI) (Leucine aminopeptidase IV) (LAPIV) (Lysosomal aminopeptidase III) (Polypeptidase) (Vacuolar aminopeptidase I) (reversible), encoded by I2H8S4_TETBL. NOTES: added after new annotation (PR #142)
- H2O + Ala-Gly => L-alanine + L-glycine in the vacuole. Vacuolar aminopeptidase 1 (EC 3.4.11.22) (Aminopeptidase yscI) (Leucine aminopeptidase IV) (LAPIV) (Lysosomal aminopeptidase III) (Polypeptidase) (Vacuolar aminopeptidase I), encoded by I2H8S4_TETBL. NOTES: added after new annotation (PR #142)
- L-leucine + L-alanine => H2O + Ala-Leu in the vacuole. Vacuolar aminopeptidase 1 (EC 3.4.11.22) (Aminopeptidase yscI) (Leucine aminopeptidase IV) (LAPIV) (Lysosomal aminopeptidase III) (Polypeptidase) (Vacuolar aminopeptidase I) (reversible), encoded by I2H8S4_TETBL. NOTES: added after new annotation (PR #142)
- H2O + Ala-Leu => L-leucine + L-alanine in the vacuole. Vacuolar aminopeptidase 1 (EC 3.4.11.22) (Aminopeptidase yscI) (Leucine aminopeptidase IV) (LAPIV) (Lysosomal aminopeptidase III) (Polypeptidase) (Vacuolar aminopeptidase I), encoded by I2H8S4_TETBL. NOTES: added after new annotation (PR #142)
- H+ [vacuole] + L-alanine [vacuole] => H+ [cytoplasm] + L-alanine [cytoplasm]. L-alanine transport in via proton symport (reversible), no gene assigned. NOTES: added after the Biolog update (PR #149); rhea:29443;L-alanine_N Source
- H+ [cytoplasm] + L-alanine [cytoplasm] => H+ [extracellular] + L-alanine [extracellular]. L-alanine transport (reversible), encoded by I2H907_TETBL or I2GWJ5_TETBL or I2H0N4_TETBL or I2GZP0_TETBL or I2GW10_TETBL or I2H797_TETBL or I2H0N7_TETBL.
- H+ [extracellular] + L-alanine [extracellular] => H+ [cytoplasm] + L-alanine [cytoplasm]. L-alanine transport, encoded by I2H907_TETBL or I2GWJ5_TETBL or I2H0N4_TETBL or I2GZP0_TETBL or I2GW10_TETBL or I2H797_TETBL or I2H0N7_TETBL.
- L-methionine + L-alanine => pmet_r_4156_REV in the vacuole. Methionine aminopeptidase 2 (MAP 2) (MetAP 2) (EC 3.4.11.18) (Peptidase M) (reversible) (arm), encoded by I2H8R1_TETBL or I2H7M7_TETBL.
- 1.177e-05 prot_I2H8R1 [cytoplasm] + pmet_r_4156_REV [vacuole] => H2O [vacuole] + Met-Ala [vacuole]. Methionine aminopeptidase 2 (MAP 2) (MetAP 2) (EC 3.4.11.18) (Peptidase M) (reversible) (No1), encoded by I2H8R1_TETBL.
- H+ [vacuole] + Met-Ala [vacuole] => H+ [cytoplasm] + Met-Ala [cytoplasm]. Met-Ala transport via proton symport (cytosol to vacuole) (reversible), no gene assigned. NOTES: added after the Biolog update (PR #149); Met-Ala_N Source
- H+ [cytoplasm] + Met-Ala [cytoplasm] => H+ [vacuole] + Met-Ala [vacuole]. Met-Ala transport via proton symport (cytosol to vacuole), no gene assigned. NOTES: added after the Biolog update (PR #149); Met-Ala_N Source
- H2O + Met-Ala => pmet_r_4156 in the vacuole. Methionine aminopeptidase 2 (MAP 2) (MetAP 2) (EC 3.4.11.18) (Peptidase M) (arm), encoded by I2H8R1_TETBL or I2H7M7_TETBL.
- pmet_r_4156 [vacuole] + 1.177e-05 prot_I2H8R1 [cytoplasm] => L-methionine [vacuole] + L-alanine [vacuole]. Methionine aminopeptidase 2 (MAP 2) (MetAP 2) (EC 3.4.11.18) (Peptidase M) (No1), encoded by I2H8R1_TETBL.
- L-methionine [vacuole] => L-methionine [cytoplasm]. L-methionine transport, vacuoluar (reversible), no gene assigned. NOTES: added after the Biolog update (PR #149); L-methionine_N Source
- H2O + L-methionine + TRX1 disulphide => TRX1 + L-methionine (S)-S-oxide in the cytoplasm. L-methionine:thioredoxin-disulfide S-oxidoreductase (EC 1.8.4.11), encoded by I2H9E1_TETBL. NOTES: added after new annotation (PR #142)
- hydrogen peroxide + TRX1 => 2 H2O + TRX1 disulphide in the cytoplasm. hydrogen peroxide reductase (thioredoxin) (EC 1.11.1.15), encoded by I2H4P5_TETBL and I2GZM0_TETBL.
- TRX1 disulphide [cytoplasm] => TRX1 disulphide [peroxisome]. oxidized thioredoxin transport, no gene assigned.
- TRX1 disulphide [peroxisome] => TRX1 disulphide [cytoplasm]. oxidized thioredoxin transport (reversible), no gene assigned.
- TRX1 disulphide [cytoplasm] => TRX1 disulphide [nucleus]. TRX1 disulphide transport, no gene assigned. NOTES: added after Gapfilling (PR #185); MNXR104921
- TRX1 disulphide [nucleus] => TRX1 disulphide [cytoplasm]. TRX1 disulphide transport (reversible), no gene assigned. NOTES: added after Gapfilling (PR #185); MNXR104921
- ATP + TRX1 => dATP + H2O + TRX1 disulphide in the cytoplasm. ribonucleoside-triphosphate reductase (ATP), encoded by I2GZM0_TETBL.
- dATP + H+ + H2O => ammonium + dITP in the cytoplasm. dATP deamination, no gene assigned.
- dATP + H2O + 6.1866e-07 prot_I2GX01 => dAMP + diphosphate + H+ in the cytoplasm. Inosine triphosphate pyrophosphatase (ITPase) (Inosine triphosphatase) (EC 3.6.1.9) (Hydroxylaminopurine sensitivity protein 1) (Non-canonical purine NTP pyrophosphatase) (Non-standard purine NTP pyrophosphatase) (Nucleoside-triphosphate diphosphatase) (Nucleoside-triphosphate pyrophosphatase) (NTPase) (No1), encoded by I2GX01_TETBL.
- 0.0036 dAMP + 0.0024 dCMP + 0.0024 dGMP + 0.0036 dTMP => DNA in the cytoplasm. DNA pseudoreaction, no gene assigned.
- ATP + dAMP + 1.1111e-05 prot_I2H411 => ADP + dADP in the cytoplasm. deoxyadenylate kinase (No1), encoded by I2H411_TETBL.
- dADP [cytoplasm] => dADP [nucleus]. dADP transport, no gene assigned.
- dADP [nucleus] => dADP [cytoplasm]. dADP transport (reversible), no gene assigned.
- dADP + H+ + H2O => ammonium + dIDP in the cytoplasm. dADP deamination, no gene assigned.
- ADP + dADP + 3.5476e-07 prot_I2H411 => ATP + dAMP in the cytoplasm. deoxyadenylate kinase (reversible) (No1), encoded by I2H411_TETBL.
- dATP + H2O + 1.8057e-09 prot_I2H4P7 => dADP + H+ + phosphate in the cytoplasm. Endopolyphosphatase (EC 3.6.1.10) (Deoxyadenosine triphosphate phosphohydrolase) (dATP phosphohydrolase) (EC 3.6.1.-) (Exopolyphosphatase) (EC 3.6.1.11) (Phosphate metabolism protein 5) (No1), encoded by I2H4P7_TETBL.
- CTP + TRX1 => dCTP + H2O + TRX1 disulphide in the cytoplasm. ribonucleoside-triphosphate reductase (CTP), encoded by I2GZM0_TETBL.
- GTP + TRX1 => dGTP + H2O + TRX1 disulphide in the cytoplasm. ribonucleoside-triphosphate reductase (GTP), encoded by I2GZM0_TETBL.
- dGTP + H2O => dGDP + H+ + phosphate in the cytoplasm. nucleoside-triphosphatase (dGTP), no gene assigned.
- dGDP [cytoplasm] => dGDP [nucleus]. dGDP transport, no gene assigned.
- dGDP [nucleus] => dGDP [cytoplasm]. dGDP transport (reversible), no gene assigned.
- dGDP + H2O => dGMP + H+ + phosphate in the cytoplasm. nucleoside-diphosphatase (dGDP), no gene assigned.
- dGTP + H2O + 6.1866e-07 prot_I2GX01 => dGMP + diphosphate + H+ in the cytoplasm. 2'-Deoxyguanosine 5'-triphosphate diphosphohydrolase (No1), encoded by I2GX01_TETBL.
- UTP + TRX1 => dUTP + H2O + TRX1 disulphide in the cytoplasm. ribonucleoside-triphosphate reductase (UTP), encoded by I2GZM0_TETBL.
- TRX1 [cytoplasm] => TRX1 [peroxisome]. reduced thioredoxin transport, no gene assigned.
- TRX1 [peroxisome] => TRX1 [cytoplasm]. reduced thioredoxin transport (reversible), no gene assigned.
- TRX1 + L-methionine (S)-S-oxide => H2O + L-methionine + TRX1 disulphide in the cytoplasm. L-methionine:thioredoxin-disulfide S-oxidoreductase (reversible) (EC 1.8.4.11), encoded by I2H9E1_TETBL. NOTES: added after new annotation (PR #142)
- L-methionine [cytoplasm] => L-methionine [vacuole]. L-methionine transport, vacuoluar, no gene assigned. NOTES: added after the Biolog update (PR #149); L-methionine_N Source
- H+ [cytoplasm] + L-methionine [cytoplasm] => H+ [extracellular] + L-methionine [extracellular]. L-methionine transport (reversible), encoded by I2GWX1_TETBL or I2H907_TETBL or I2H2W1_TETBL or I2H0N4_TETBL or I2H6L7_TETBL or I2GZP0_TETBL or I2GW10_TETBL or I2H797_TETBL.
- H+ [extracellular] + L-methionine [extracellular] => H+ [cytoplasm] + L-methionine [cytoplasm]. L-methionine transport, encoded by I2GWX1_TETBL or I2H907_TETBL or I2H2W1_TETBL or I2H0N4_TETBL or I2H6L7_TETBL or I2GZP0_TETBL or I2GW10_TETBL or I2H797_TETBL.